Glycerol degradation via glycerol kinase pathway in Haloferax marisrubri

Class: Polyol metabolism. Proteins placed by automatic annotation (unreviewed entries).

Sub-pathway: sn-glycerol 3-phosphate from glycerol
Step 1 of 1: glycerol kinase (EC 2.7.1.30). Genes: glpK (AUR65_014635, A0A2P4NP60)
  glycerol + ATP = sn-glycerol 3-phosphate + ADP + H(+) [RHEA:21644]

Sub-pathway: glycerone phosphate from sn-glycerol 3-phosphate (anaerobic route)
Step 1 of 1: glycerol-3-phosphate dehydrogenase (EC 1.1.5.3). Genes: glpA (AUR65_014620, A0A2P4NP90)
  a quinone + sn-glycerol 3-phosphate = dihydroxyacetone phosphate + a quinol [RHEA:18977]
